Isoleucine, leucine, valine biosynthesis in Herbiconiux SALV-R1

Genome GCF_013113715.1 (Actinomycetota); 10 of 11 orthologous groups present.

- IlvA, Threonine deaminase (COG1171; EC 4.3.1.19): HL652_RS10320 (WP_171705244.1, 421 aa)
  L-threonine = 2-oxobutanoate + NH4(+)
- IlvB, Acetolactate synthase large subunit (COG0028; EC 2.2.1.6): HL652_RS12150 (WP_253743879.1, 578 aa), HL652_RS13100 (WP_216603892.1, 577 aa), HL652_RS14665 (WP_171705998.1, 615 aa), HL652_RS19860 (WP_171706903.1, 558 aa)
  2 pyruvate + H(+) = (2S)-2-acetolactate + CO2
- IlvH, Acetolactate synthase small subunit (COG0440; EC 2.2.1.6): HL652_RS12145 (WP_171705556.1, 169 aa)
  2 pyruvate + H(+) = (2S)-2-acetolactate + CO2
- IlvC, Ketol-acid reductoisomerase (COG0059; EC 1.1.1.86): HL652_RS12140 (WP_171705555.1, 341 aa)
  (1) (2R)-2,3-dihydroxy-3-methylbutanoate + NADP(+) = (2S)-2-acetolactate + NADPH + H(+). (2) (2R,3R)-2,3-dihydroxy-3-methylpentanoate + NADP(+) = (S)-2-ethyl-2-hydroxy-3-oxobutanoate + NADPH + H(+)
- IlvD, Dihydroxyacid dehydratase (COG0129; EC 4.2.1.9): HL652_RS12155 (WP_171705558.1, 564 aa), HL652_RS17795 (WP_171706546.1, 572 aa)
  (2R)-2,3-dihydroxy-3-methylbutanoate = 3-methyl-2-oxobutanoate + H2O
- LeuA, Isopropylmalate synthase (COG0119; EC 2.3.3.13): HL652_RS08770 (WP_171704980.1, 588 aa), HL652_RS17945 (WP_171706575.1, 337 aa), HL652_RS17975 (WP_171706581.1, 308 aa)
  3-methyl-2-oxobutanoate + acetyl-CoA + H2O = (2S)-2-isopropylmalate + CoA + H(+)
- LeuC, 3-isopropylmalate dehydratase large subunit (COG0065; EC 4.2.1.33): HL652_RS10935 (WP_171705344.1, 486 aa)
  (2R,3S)-3-isopropylmalate = (2S)-2-isopropylmalate
- LeuD, 3-isopropylmalate dehydratase small subunit (COG0066; EC 4.2.1.33): HL652_RS10930 (WP_171705343.1, 198 aa)
  (2R,3S)-3-isopropylmalate = (2S)-2-isopropylmalate
- IlvE, Branched-chain amino acid aminotransferase (COG0115; EC 2.6.1.42): HL652_RS00440 (WP_171703479.1, 307 aa), HL652_RS04765 (WP_171704233.1, 277 aa), HL652_RS09685 (WP_171705141.1, 304 aa), HL652_RS12090 (WP_171705546.1, 370 aa)
  L-leucine + 2-oxoglutarate = 4-methyl-2-oxopentanoate + L-glutamate
- AspB, Alanine aminotransferase (COG0436; EC 2.6.1.2): HL652_RS04800 (WP_171704239.1, 404 aa), HL652_RS09750 (WP_171705151.1, 401 aa), HL652_RS10055 (WP_171705196.1, 371 aa), HL652_RS14430 (WP_171705953.1, 398 aa)
  L-alanine + 2-oxoglutarate = pyruvate + L-glutamate
Not found in this genome: TyrB (COG1448)
